1-deoxy-D-xylulose 5-phosphate biosynthesis in Planococcus donghaensis

Class: Metabolic intermediate biosynthesis. Proteins placed by automatic annotation (unreviewed entries).

Sub-pathway: 1-deoxy-D-xylulose 5-phosphate from D-glyceraldehyde 3-phosphate and pyruvate
Step 1 of 1: 1-deoxy-D-xylulose-5-phosphate synthase (EC 2.2.1.7). Genes: dxs (BCM40_08760, A0A1C7EM68)
  D-glyceraldehyde 3-phosphate + pyruvate + H(+) = 1-deoxy-D-xylulose 5-phosphate + CO2 [RHEA:12605]
